Amino sugar and nucleotide sugar metabolism - Penicillium psychrofluorescens
KEGG pathway ppsf00520
Organism: Penicillium psychrofluorescens (Eukaryotes > Fungi > Ascomycetes > Eurotiomycetes)
The steps and any description are KEGG's general ones. This genome's genes are matched to them by orthology.
Only part of this genome's gene assignments is listed here.
Class: Metabolism > Glycan biosynthesis and metabolism

[UDP-GlcNAc biosynthesis, eukaryotes, Fru-6P => UDP-GlcNAc (module M00892, complete in this genome)]
Step 1: D-Fructose 6-phosphate => D-Glucosamine 6-phosphate. L-Glutamine + D-Fructose 6-phosphate <=> L-Glutamate + D-Glucosamine 6-phosphate (R00768, EC 2.6.1.16). Catalysed by glutamine---fructose-6-phosphate transaminase (isomerizing): gfa1 (300787522).
Step 2: D-Glucosamine 6-phosphate => N-Acetyl-D-glucosamine 6-phosphate. Acetyl-CoA + D-Glucosamine 6-phosphate <=> CoA + N-Acetyl-D-glucosamine 6-phosphate (R02058, EC 2.3.1.4). Catalysed by glucosamine-phosphate N-acetyltransferase: gup1 (300788983).
Step 3: N-Acetyl-D-glucosamine 6-phosphate <=> N-Acetyl-alpha-D-glucosamine 1-phosphate (R08193, EC 5.4.2.3). Catalysed by phosphoacetylglucosamine mutase: agm1 (300787388).
Step 4: N-Acetyl-alpha-D-glucosamine 1-phosphate => UDP-N-acetyl-alpha-D-glucosamine. UTP + N-Acetyl-alpha-D-glucosamine 1-phosphate <=> Diphosphate + UDP-N-acetyl-alpha-D-glucosamine (R00416, EC 2.7.7.23). Catalysed by UDP-N-acetylglucosamine/UDP-N-acetylgalactosamine diphosphorylase: PFLUO_LOCUS3533 (300789268).

[UDP-Glc biosynthesis, Glc => UDP-Glc (module M00549, complete in this genome)]
Step 1: alpha-D-Glucose => alpha-D-Glucose 6-phosphate. ATP + alpha-D-Glucose <=> ADP + alpha-D-Glucose 6-phosphate (R01786, EC 2.7.1.1). Catalysed by hexokinase: PFLUO_LOCUS2739 (300788385), hxkB (300788443), glkA (300789010), PFLUO_LOCUS9241 (300795609).
Step 2: alpha-D-Glucose 6-phosphate <=> D-Glucose 1-phosphate. D-Glucose 1-phosphate <=> alpha-D-Glucose 6-phosphate (R00959, EC 5.4.2.2). Catalysed by phosphoglucomutase: PFLUO_LOCUS484 (300790719), pgmA (300792888).
Step 3: D-Glucose 1-phosphate <=> UDP-glucose. UTP + D-Glucose 1-phosphate <=> Diphosphate + UDP-glucose (R00289, EC 2.7.7.9). Catalysed by UTP--glucose-1-phosphate uridylyltransferase: ugp1 (300789190).

[GDP-Man biosynthesis, Man => GDP-Man (module M01015, complete in this genome)]
Step 1: D-Mannose => D-Mannose 6-phosphate. ATP + D-Mannose <=> ADP + D-Mannose 6-phosphate (R01326, EC 2.7.1.1). Catalysed by hexokinase: PFLUO_LOCUS2739, hxkB, glkA, PFLUO_LOCUS9241.
Step 2: D-Mannose 6-phosphate <=> D-Mannose 1-phosphate (R01818, EC 5.4.2.8). Catalysed by phosphomannomutase: sec53 (300787484).
Step 3: D-Mannose 1-phosphate <=> GDP-mannose. GTP + D-Mannose 1-phosphate <=> Diphosphate + GDP-mannose (R00885, EC 2.7.7.13). Catalysed by mannose-1-phosphate guanylyltransferase: PFLUO_LOCUS2972 (300788644), PFLUO_LOCUS9027 (300795371).

[Further reactions]
* N-Acetyl-alpha-D-galactosamine 1-phosphate <=> UDP-N-acetyl-D-galactosamine. UTP + N-Acetyl-alpha-D-galactosamine 1-phosphate <=> Diphosphate + UDP-N-acetyl-D-galactosamine (R10183, EC 2.7.7.83). Catalysed by UDP-N-acetylglucosamine/UDP-N-acetylgalactosamine diphosphorylase: PFLUO_LOCUS3533.
* UDP-glucose => UDP-glucuronate. UDP-glucose + H2O + 2 NAD+ <=> UDP-glucuronate + 2 NADH + 2 H+ (R00286, EC 1.1.1.22). Catalysed by UDPglucose 6-dehydrogenase: ugd1 (300786785).
* alpha-D-Galactose => alpha-D-Galactose 1-phosphate. ATP + alpha-D-Galactose <=> ADP + alpha-D-Galactose 1-phosphate (R01092, EC 2.7.1.6). Catalysed by galactokinase: PFLUO_LOCUS6845 (300792946).
* UDP-glucose <=> UDP-alpha-D-galactose (R00291, EC 5.1.3.2). Catalysed by UDP-glucose 4-epimerase: PFLUO_LOCUS4788 (300790661).
* Chitin => N-Acetyl-D-glucosamine. Chitin + H2O <=> N-Acetyl-D-glucosamine + Chitin (R01206, EC 3.2.1.14). Catalysed by chitinase: PFLUO_LOCUS242 (300788031), PFLUO_LOCUS3676 (300789426), PFLUO_LOCUS5566 (300791525), PFLUO_LOCUS5587 (300791548), chiA1 (300791555), PFLUO_LOCUS5598 (300791560), PFLUO_LOCUS5857 (300791848), PFLUO_LOCUS6383 (300792433), PFLUO_LOCUS6719 (300792806), PFLUO_LOCUS7097 (300793226), PFLUO_LOCUS7846 (300794058), PFLUO_LOCUS8616 (300794914).
* N-Acetyl-D-glucosamine 6-phosphate => D-Glucosamine 6-phosphate. N-Acetyl-D-glucosamine 6-phosphate + H2O <=> D-Glucosamine 6-phosphate + Acetate (R02059, EC 3.5.1.25). Catalysed by N-acetylglucosamine-6-phosphate deacetylase: PFLUO_LOCUS3036 (300788716).
* D-Glucosamine => D-Glucosamine 6-phosphate. ATP + D-Glucosamine <=> ADP + D-Glucosamine 6-phosphate (R01961, EC 2.7.1.1). Catalysed by hexokinase: PFLUO_LOCUS2739, hxkB, glkA, PFLUO_LOCUS9241.
* Chitosan => D-Glucosaminide. Chitosan + H2O <=> D-Glucosaminide + Chitosan (R02833, EC 3.2.1.132). Catalysed by chitosanase: PFLUO_LOCUS3384 (300789102).
* D-Glucosaminide => D-Glucosamine. D-Glucosamine + D-Glucosaminide <=> D-Glucosaminide + H2O (R01966, EC 3.2.1.165). Catalysed by exo-1,4-beta-D-glucosaminidase: PFLUO_LOCUS5830 (300791819).
* Chitin => Chitobiose. Chitin + H2O <=> Chitobiose + Chitin (R02334, EC 3.2.1.14). Catalysed by chitinase: PFLUO_LOCUS242, PFLUO_LOCUS3676, PFLUO_LOCUS5566, PFLUO_LOCUS5587, chiA1, PFLUO_LOCUS5598, PFLUO_LOCUS5857, PFLUO_LOCUS6383, PFLUO_LOCUS6719, PFLUO_LOCUS7097, PFLUO_LOCUS7846, PFLUO_LOCUS8616.
* Chitobiose => N-Acetyl-D-glucosamine. Chitobiose + H2O <=> 2 N-Acetyl-D-glucosamine (R00022, EC 3.2.1.52). Catalysed by beta-N-acetylhexosaminidase: PFLUO_LOCUS3040 (300788721), PFLUO_LOCUS6787 (300792881).
* N-Acetylmuramic acid 6-phosphate <=> N-Acetyl-D-glucosamine 6-phosphate. (R)-Lactate + N-Acetyl-D-glucosamine 6-phosphate <=> N-Acetylmuramic acid 6-phosphate + H2O (R08555, EC 4.2.1.126). Catalysed by N-acetylmuramic acid 6-phosphate etherase: PFLUO_LOCUS2245 (300787837).
* alpha-D-Glucose 6-phosphate <=> beta-D-Fructose 6-phosphate (R02740, EC 5.3.1.9). Catalysed by glucose-6-phosphate isomerase: PFLUO_LOCUS3750 (300789509).
* alpha-D-Glucose 6-phosphate <=> D-Fructose 6-phosphate (R13199, EC 5.3.1.9). Catalysed by glucose-6-phosphate isomerase: PFLUO_LOCUS3750.
* Arabinan => L-Arabinose. Arabinan + H2O <=> Arabinan + L-Arabinose (R01762, EC 3.2.1.55). Catalysed by non-reducing end alpha-L-arabinofuranosidase: PFLUO_LOCUS4417 (300790250), PFLUO_LOCUS8511 (300794798).
* D-Fructose => D-Fructose 6-phosphate. ATP + D-Fructose <=> ADP + D-Fructose 6-phosphate (R00760, EC 2.7.1.1). Catalysed by hexokinase: PFLUO_LOCUS2739, hxkB, glkA, PFLUO_LOCUS9241.

[Modules complete in this genome]
* UDP-Glc biosynthesis, Glc => UDP-Glc (M00549)
* UDP-Gal biosynthesis, Gal => UDP-Gal (M00554)
* UDP-GlcNAc biosynthesis, eukaryotes, Fru-6P => UDP-GlcNAc (M00892)
* UDP-Galf biosynthesis, UDP-Glc => UDP-Galf (M01004)
* GDP-Man biosynthesis, Man => GDP-Man (M01015)
* GDP-Man biosynthesis, Fru-6P => GDP-Man (M01000)
